Organism: Chlamydomonas reinhardtii

Inferred computationally, by protein orthology, from the curated rice pathway; names of forms and residue numbers follow that pathway's proteins.

Steps in order:

Step 1. glutamate-1-semialdehyde 2,1-aminomutase
Equation: glutamate-1-semialdehyde -> 5-amino-levulinate
Takes place in: plastid stroma
Enzyme or catalyst: CHLRE_03g158000v5, glutamate-1-semialdehyde 2,1-aminomutase activity (EC 5.4.3.8)
Where:
  glutamate-1-semialdehyde = (S)-4-amino-5-oxopentanoic acid
  5-amino-levulinate = 5-ammoniolevulinate
Next: step 2

Step 2. porphobilinogen synthase
Equation: 2 5-amino-levulinate -> PBG + 2 H2O
Takes place in: plastid stroma
Enzyme or catalyst: CHLRE_02g091050v5, porphobilinogen synthase activity (EC 4.2.1.24)
Where:
  PBG = porphobilinogen(1-)
Next: step 3

Step 3. hydroxymethylbilane synthase
Equation: 4 PBG + H2O -> 4 NH3 + HMBL
Takes place in: plastid stroma
Enzyme or catalyst: CHLRE_16g663900v5, hydroxymethylbilane synthase activity (EC 2.5.1.61)
Where:
  HMBL = preuroporphyrinogen(8-)
Next: step 4

Step 4. uroporphyrinogen-III synthase
Equation: HMBL -> H2O + uroporphyrinogen-III
Takes place in: plastid stroma
Enzyme or catalyst: CHLRE_09g409100v5, uroporphyrinogen-III synthase activity (EC 4.2.1.75)

Members (4): CHLRE_02g091050v5, CHLRE_03g158000v5, CHLRE_09g409100v5, CHLRE_16g663900v5

These steps make up the pathway: Tetrapyrrole biosynthesis I
Plant Reactome R-CRE-4827054; GO: tetrapyrrole biosynthetic process (GO:0033014)

Part of: Cofactor biosyntheses